Organism: Paenibacillus typhae. Proteins placed by automatic annotation (unreviewed entries).

Sub-pathway: D-glyceraldehyde 3-phosphate and glycerone phosphate from D-tagatose 6-phosphate
Step 1 of 2: tagatose-6-phosphate kinase (EC 2.7.1.144). Genes: SAMN05216192_102160 (A0A1G8GPV1), SAMN05216192_10469 (A0A1G8J481), rbsK (SAMN05216192_14620, A0A1G9D2N3)
  D-tagatofuranose 6-phosphate + ATP = D-tagatofuranose 1,6-bisphosphate + ADP + H(+) [RHEA:12420]

Pathway: D-tagatose 6-phosphate degradation (carbohydrate metabolism) in Paenibacillus typhae.
